MapMan bin: Protein translocation > mitochondrion > outer mitochondrion membrane SAM insertion system > component *(SAM50)
Species: Solanum tuberosum
Database: MapMan bin assignment (Mercator4 v7, UniTato)
Identifier: 23.2.3.1
Parent bin: Protein translocation > mitochondrion > outer mitochondrion membrane SAM insertion system

Genes assigned to this bin (1):
- Soltu.DM.04G034180
